L-valine degradation in Parasteatoda tepidariorum

Class: Amino-acid degradation. Proteins placed by automatic annotation (unreviewed entries).

Member: 3-hydroxyisobutyrate dehydrogenase (EC 1.1.1.31). Genes: A0A2L2Y915, A0A2L2YEE2
  3-hydroxy-2-methylpropanoate + NAD(+) = 2-methyl-3-oxopropanoate + NADH + H(+) [RHEA:17681]
